D-glycero-D-manno-heptose 7-phosphate biosynthesis in Chitinophaga niastensis

Class: Carbohydrate biosynthesis. Proteins placed by automatic annotation (unreviewed entries).

Sub-pathway: D-glycero-alpha-D-manno-heptose 7-phosphate and D-glycero-beta-D-manno-heptose 7-phosphate from sedoheptulose 7-phosphate
Step 1 of 1: D-sedoheptulose-7-phosphate isomerase (EC 5.3.1.28). Genes: gmhA (CLV51_10343, A0A2P8HIM6)
  2 D-sedoheptulose 7-phosphate = D-glycero-alpha-D-manno-heptose 7-phosphate + D-glycero-beta-D-manno-heptose 7-phosphate [RHEA:27489]
